Arginine biosynthesis in Candidatus Ochrobactrum gambitense

Genome GCA_023650615.1 (Alphaproteobacteria); 11 of 12 orthologous groups present.

- ArgA, N-acetylglutamate synthase (COG1246; EC 2.3.1.1): NBV76_00205 (URQ75247.1, 153 aa), NBV76_11130 (URQ75056.1, 320 aa)
  L-glutamate + acetyl-CoA = N-acetyl-L-glutamate + CoA + H(+)
- ArgJ, Glutamate N-acetyltransferase (ornithine transacetylase) (COG1364; EC 2.3.1.1;EC 2.3.1.35): NBV76_10835 (URQ75007.1, 413 aa)
  L-glutamate + acetyl-CoA = N-acetyl-L-glutamate + CoA + H(+); N(2)-acetyl-L-ornithine + L-glutamate = N-acetyl-L-glutamate + L-ornithine
- ArgB, N-acetylglutamate kinase (COG0548; EC 2.7.2.8): NBV76_00460 (URQ75296.1, 296 aa)
  N-acetyl-L-glutamate + ATP = N-acetyl-L-glutamyl 5-phosphate + ADP
- ArgC, N-acetyl-gamma-glutamylphosphate reductase (COG0002; EC 1.2.1.38): NBV76_05135 (URQ76145.1, 311 aa)
  N-acetyl-L-glutamate 5-semialdehyde + phosphate + NADP(+) = N-acetyl-L-glutamyl 5-phosphate + NADPH + H(+)
- ArgD, Acetylornithine aminotransferase (COG4992; EC 2.6.1.11;EC 2.6.1.17): NBV76_07840 (URQ74448.1, 403 aa)
  N(2)-acetyl-L-ornithine + 2-oxoglutarate = N-acetyl-L-glutamate 5-semialdehyde + L-glutamate; N-succinyl-(2S,6S)-2,6-diaminopimelate + 2-oxoglutarate = (S)-2-succinylamino-6-oxoheptanedioate + L-glutamate
- ArgE, Acetylornithine deacetylase (COG0624; EC 3.5.1.16): NBV76_00410 (URQ75287.1, 395 aa), NBV76_08025 (URQ74485.1, 415 aa), NBV76_08730 (URQ74619.1, 469 aa)
  N(2)-acetyl-L-ornithine + H2O = L-ornithine + acetate
- CarA, Carbamoylphosphate synthase small subunit (COG0505; EC 6.3.5.5): NBV76_01665 (URQ75522.1, 407 aa)
  hydrogencarbonate + L-glutamine + 2 ATP + H2O = carbamoyl phosphate + L-glutamate + 2 ADP + phosphate + 2 H(+)
- CarB, Carbamoylphosphate synthase large subunit (COG0458; EC 6.3.5.5): NBV76_01640 (URQ75517.1, 1162 aa)
  hydrogencarbonate + L-glutamine + 2 ATP + H2O = carbamoyl phosphate + L-glutamate + 2 ADP + phosphate + 2 H(+)
- ArgF, Ornithine carbamoyltransferase (COG0078; EC 2.1.3.3): NBV76_07835 (URQ74447.1, 308 aa)
  carbamoyl phosphate + L-ornithine = L-citrulline + phosphate + H(+)
- ArgG, Argininosuccinate synthase (COG0137; EC 6.3.4.5): NBV76_08960 (URQ74662.1, 406 aa)
  L-citrulline + L-aspartate + ATP = 2-(N(omega)-L-arginino)succinate + AMP + diphosphate + H(+)
- ArgH, Argininosuccinate lyase (COG0165; EC 4.3.2.1): NBV76_10700 (URQ74981.1, 466 aa)
  2-(N(omega)-L-arginino)succinate = fumarate + L-arginine
Not found in this genome: ArgD (COG0160)
